Organism: Kineosphaera limosa NBRC 100340. Proteins placed by automatic annotation (unreviewed entries).

Sub-pathway: L-tryptophan from chorismate
Step 1 of 5: anthranilate synthase (EC 4.1.3.27). Genes: trpE (KILIM_005_00050, K6WQL0)
  chorismate + L-glutamine = anthranilate + pyruvate + L-glutamate + H(+) [RHEA:21732]
Step 2 of 5: anthranilate phosphoribosyltransferase (EC 2.4.2.18). Genes: trpD (KILIM_052_00260, K6VL40)
  N-(5-phospho-beta-D-ribosyl)anthranilate + diphosphate = 5-phospho-alpha-D-ribose 1-diphosphate + anthranilate [RHEA:11768]
Step 4 of 5: indole-3-glycerol-phosphate synthase (EC 4.1.1.48). Genes: trpC (KILIM_005_00090, K6WKT1)
  1-(2-carboxyphenylamino)-1-deoxy-D-ribulose 5-phosphate + H(+) = (1S,2R)-1-C-(indol-3-yl)glycerol 3-phosphate + CO2 + H2O [RHEA:23476]
Step 5 of 5: tryptophan synthase (EC 4.2.1.20). Genes: trpA (KILIM_005_00110, K6VDX7), trpB (KILIM_005_00100, K6WQL5), KILIM_077_00030 (K6WUW9)
  (1S,2R)-1-C-(indol-3-yl)glycerol 3-phosphate + L-serine = D-glyceraldehyde 3-phosphate + L-tryptophan + H2O [RHEA:10532]

Pathway: L-tryptophan biosynthesis (amino-acid biosynthesis) in Kineosphaera limosa NBRC 100340.
